PWY1 in Roseitalea porphyridii
Subsystem of Roseitalea-porphyridii (paromita98/RECONSTRUCTION-OF-GENOME-SCALE-METABOLIC-MODEL), a genome-scale metabolic model of Roseitalea porphyridii. It holds 4 reactions and 8 genes.

1. Ferrocytochrome-c:oxygen oxidoreductase, EC 1.9.3.1
   4 H+ + O2 + 4 Cytochrome c2+ → 2 H2O + 4 Cytochrome c3+  (cytosol)
   Genes: (NZ_CP036532_1_1002372_1003976 or NZ_CP036532_1_2460455_2462020 or NZ_CP036532_1_590749_589046) and NZ_CP036532_1_1005845_1006720 and NZ_CP036532_1_2462137_2462811

2. Ferrocytochrome c2:oxygen oxidoreductase, EC 1.9.3.1
   8 H+ [cytosol] + O2 [cytosol] + 4 Ferrocytochrome c2 [cytosol] → 2 H2O [cytosol] + 4 H+ [extracellular space] + 4 Ferricytochrome c2 [cytosol]
   Genes: (NZ_CP036532_1_1001396_1002271 or NZ_CP036532_1_2462137_2462811) and (NZ_CP036532_1_1002321_1003964 or NZ_CP036532_1_2460455_2462020) and NZ_CP036532_1_1005845_1006717

3. cytochrome-c oxidase (H+/e- = 2), EC 1.9.3.1
   6 H+ [cytosol] + 0.5 O2 [cytosol] + 2 Cytochrome c2+ [cytosol] → H2O [cytosol] + 2 Cytochrome c3+ [cytosol] + 4 H+ [extracellular space]
   Genes: (NZ_CP036532_1_1001396_1002271 or NZ_CP036532_1_2462137_2462811) and (NZ_CP036532_1_1002321_1003964 or NZ_CP036532_1_2460455_2462020) and NZ_CP036532_1_1005845_1006717

4. cytochrome-c oxidase (2 protons translocated), EC 1.9.3.1
   4 H+ [cytosol] + 0.5 O2 [cytosol] + 2 Cytochrome c2+ [cytosol] → H2O [cytosol] + 2 Cytochrome c3+ [cytosol] + 2 H+ [extracellular space]
   Genes: (NZ_CP036532_1_1001396_1002271 or NZ_CP036532_1_2462137_2462811) and (NZ_CP036532_1_1002321_1003964 or NZ_CP036532_1_2460455_2462020) and NZ_CP036532_1_1005845_1006717

Genes: NZ_CP036532_1_1002372_1003976, NZ_CP036532_1_2460455_2462020, NZ_CP036532_1_590749_589046, NZ_CP036532_1_1005845_1006720, NZ_CP036532_1_2462137_2462811, NZ_CP036532_1_1001396_1002271, NZ_CP036532_1_1002321_1003964, NZ_CP036532_1_1005845_1006717